Gut microbiome atlas model msp_0339: Phenylalanine metabolism
Organism: unclassified Prevotella (metagenomic species pangenome msp_0339)
8 reactions.
The model file names no subsystems; reactions are grouped by the subsystem or pathway that their identifiers have in BiGG, VMH, KEGG or MetaCyc, so a group may be only a fragment of its pathway.

1. acetaldehyde:NAD+ oxidoreductase (CoA-acetylating), EC 1.2.1.10
   NAD + CoA + Acetaldehyde -> NADH + Acetyl-CoA + H+  (cytosol)

2. L-Phenylalanine:2-oxoglutarate aminotransferase, EC 2.6.1.1, 2.6.1.1, 2.6.1.9, 2.6.1.5, 2.6.1.57, 2.6.1.58, 2.6.1.9
   2-Oxoglutarate + L-Phenylalanine <-> L-Glutamate + Phenylpyruvate  (cytosol)

3. S-Adenosyl-L-methionine:caffeoyl-CoA 3-O-methyltransferase, EC 2.1.1.104
   S-Adenosyl-L-methionine + Caffeoyl-CoA -> S-Adenosyl-homocysteine + H+ + Feruloyl-CoA  (cytosol)

4. Phenylpropanoate:NAD+ delta2-oxidoreductase, EC 1.3.1.31
   NADH + H+ + (E)-Cinnamate -> NAD + Phenylpropanoate  (cytosol)

5. Phenylglyoxylate:NAD+ oxidoreductase, EC 1.2.1.58
   NAD + CoA + Benzoylformate -> NADH + CO2 + Benzoyl-CoA  (cytosol)

6. 2-phenylacetamide amidohydrolase, EC 3.5.1.4
   H2O + H+ + 2-Phenylacetamide <-> NH3 + PACT  (cytosol)

7. Phenylacetaldehyde:NAD+ oxidoreductase, EC 1.2.1.39, 1.2.1.5
   NADH + H+ + PACT -> H2O + NAD + alpha-Tolualdehyde  (cytosol)

8. (S)-3-hydroxyacyl-CoA:NAD+ oxidoreductase, EC 1.1.1.35
   NADH + H+ + 3-Oxoadipyl-CoA -> NAD + (3S)-3-Hydroxyadipyl-CoA  (cytosol)